Acetyl-CoA biosynthesis in Thermoanaerobacterium saccharolyticum JW/SL-YS485

Class: Metabolic intermediate biosynthesis. Proteins placed by automatic annotation (unreviewed entries).

Sub-pathway: acetyl-CoA from acetate
Step 1 of 2: acetate kinase (EC 2.7.2.1). Genes: ackA (Tsac_1745, I3VW56)
  acetate + ATP = acetyl phosphate + ADP [RHEA:11352]
